Organism: Arcticibacterium luteifluviistationis SM1504T, genome GCF_003258705.1 (Bacteroidota); 33 of 33 orthologous groups of one pathway present.

- RplA, Ribosomal protein L1 (COG0081): DJ013_RS14575 (WP_111372629.1, 232 aa)
- RplB, Ribosomal protein L2 (COG0090): DJ013_RS10830 (WP_111371830.1, 274 aa)
- RplC, Ribosomal protein L3 (COG0087): DJ013_RS10845 (WP_111371833.1, 205 aa)
- RplD, Ribosomal protein L4 (COG0088): DJ013_RS10840 (WP_111371832.1, 207 aa)
- RplE, Ribosomal protein L5 (COG0094): DJ013_RS10785 (WP_111371821.1, 187 aa)
- RplF, Ribosomal protein L6P/L9E (COG0097): DJ013_RS10770 (WP_111371818.1, 185 aa)
- RplI, Ribosomal protein L9 (COG0359): DJ013_RS13255 (WP_111372273.1, 153 aa)
- RplJ, Ribosomal protein L10 (COG0244): DJ013_RS14580 (WP_111372631.1, 177 aa)
- RplK, Ribosomal protein L11 (COG0080): DJ013_RS14570 (WP_111372627.1, 145 aa)
- RplL, Ribosomal protein L7/L12 (COG0222): DJ013_RS14585 (WP_111372633.1, 125 aa)
- RplM, Ribosomal protein L13 (COG0102): DJ013_RS17205 (WP_111373183.1, 147 aa)
- RplN, Ribosomal protein L14 (COG0093): DJ013_RS10795 (WP_111371823.1, 122 aa)
- RplO, Ribosomal protein L15 (COG0200): DJ013_RS10750 (WP_111374244.1, 287 aa)
- RplP, Ribosomal protein L16/L10AE (COG0197): DJ013_RS10810 (WP_111371826.1, 139 aa)
- RplQ, Ribosomal protein L17 (COG0203): DJ013_RS10705 (WP_111371806.1, 180 aa)
- RplR, Ribosomal protein L18 (COG0256): DJ013_RS10765 (WP_111371817.1, 115 aa)
- RplS, Ribosomal protein L19 (COG0335): DJ013_RS07830 (WP_111371188.1, 118 aa)
- RplT, Ribosomal protein L20 (COG0292): DJ013_RS02895 (WP_111370279.1, 114 aa)
- RplU, Ribosomal protein L21 (COG0261): DJ013_RS20855 (WP_111373862.1, 103 aa)
- RplV, Ribosomal protein L22 (COG0091): DJ013_RS10820 (WP_111371828.1, 129 aa)
- RplW, Ribosomal protein L23 (COG0089): DJ013_RS10835 (WP_111371831.1, 95 aa)
- RplX, Ribosomal protein L24 (COG0198): DJ013_RS10790 (WP_111371822.1, 108 aa)
- RplY, Ribosomal protein L25 (general stress protein Ctc) (COG1825): DJ013_RS05380 (WP_111370727.1, 205 aa)
- RpmA, Ribosomal protein L27 (COG0211): DJ013_RS20850 (WP_111373861.1, 89 aa)
- RpmB, Ribosomal protein L28 (COG0227): DJ013_RS13110 (WP_111372246.1, 79 aa)
- RpmC, Ribosomal protein L29 (COG0255): DJ013_RS10805 (WP_111371825.1, 60 aa)
- RpmD, Ribosomal protein L30/L7E (COG1841): DJ013_RS10755 (WP_111371815.1, 58 aa)
- RpmE, Ribosomal protein L31 (COG0254): DJ013_RS07430 (WP_111371112.1, 81 aa)
- RpmF, Ribosomal protein L32 (COG0333): DJ013_RS13975 (WP_111372431.1, 61 aa)
- RpmG, Ribosomal protein L33 (COG0267): DJ013_RS19240 (WP_111373556.1, 60 aa)
- RpmH, Ribosomal protein L34 (COG0230): DJ013_RS13425 (WP_111372307.1, 51 aa)
- RpmI, Ribosomal protein L35 (COG0291): DJ013_RS02890 (WP_111370278.1, 64 aa)
- RpmJ, Ribosomal protein L36 (COG0257): DJ013_RS10730 (WP_111371811.1, 38 aa)

Pathway or system: Ribosome 50S subunit.
